# Taurine and hypotaurine metabolism - Peribacillus muralis
KEGG pathway bmur00430
Organism: Peribacillus muralis (Prokaryotes > Bacteria > Bacilli > Peribacillus)
The steps and any description are KEGG's general ones. This genome's genes are matched to them by orthology.
Class: Metabolism > Metabolism of other amino acids

[Phosphate acetyltransferase-acetate kinase pathway, acetyl-CoA => acetate (module M00579, complete in this genome)]
1) Acetyl-CoA <=> Acetyl phosphate. Acetyl-CoA + Orthophosphate <=> CoA + Acetyl phosphate (R00230, EC 2.3.1.8). Catalysed by phosphate acetyltransferase: ABE28_023105.
2) Acetyl phosphate <=> Acetate. ATP + Acetate <=> ADP + Acetyl phosphate (R00315, EC 2.7.2.1). Catalysed by acetate kinase: ABE28_017110.

[Further reactions]
  Sulfoacetaldehyde => Acetyl phosphate + Sulfite. Sulfoacetaldehyde + Orthophosphate <=> Acetyl phosphate + Sulfite (R05651, EC 2.3.3.15). Catalysed by sulfoacetaldehyde acetyltransferase: ABE28_010395.
  L-Glutamate => 2-Oxoglutarate. L-Glutamate + NAD+ + H2O <=> 2-Oxoglutarate + Ammonia + NADH + H+ (R00243, EC 1.4.1.2). Catalysed by glutamate dehydrogenase: ABE28_013755, ABE28_017980, ABE28_014405.
  Taurine => 5-L-Glutamyl-taurine. (5-L-Glutamyl)-peptide + Taurine <=> Peptide + 5-L-Glutamyl-taurine (R01687, EC 2.3.2.2). Catalysed by gamma-glutamyltranspeptidase / glutathione hydrolase: ABE28_017840, ABE28_013400.
  Taurine + Pyruvate <=> Sulfoacetaldehyde + L-Alanine (R05652, EC 2.6.1.77). Catalysed by taurine-pyruvate aminotransferase: ABE28_010400, ABE28_012275.
  L-Alanine <=> Pyruvate. L-Alanine + NAD+ + H2O <=> Pyruvate + Ammonia + NADH + H+ (R00396, EC 1.4.1.1). Catalysed by alanine dehydrogenase: ABE28_004790.

[Modules complete in this genome]
  Phosphate acetyltransferase-acetate kinase pathway, acetyl-CoA => acetate (M00579)
